MapMan bin: External stimuli response > light > red/far red light > PHY-A translocation regulator (FHY1/FHL)
Species: Aegilops tauschii
Database: MapMan bin assignment (PLAZA 5.0)
Identifier: 26.1.1.2
Parent bin: External stimuli response > light > red/far red light

Genes assigned to this bin (1):
- AET4Gv20534000
